One subsystem of EMBL GEMs Mycoplasma yeatsii GM274B, a genome-scale metabolic model of Mycoplasma yeatsii GM274B: 5 reactions and 2 genes.
The model file names no subsystems; reactions are grouped by the subsystem or pathway that their identifiers have in BiGG, VMH, KEGG or MetaCyc, so a group may be only a fragment of its pathway.

- ATP [cytosol] + H2O [cytosol] + Calcium [extracellular space] → ADP [cytosol] + Calcium [cytosol] + H+ [cytosol] + Phosphate [cytosol]. Calcium transport via ABC system (EC 3.6.3.8), encoded by WP_042733319.1.
- 2 H+ [cytosol] + Menaquinol 8 [cytosol] + 0.5 O2 [cytosol] → H2O [cytosol] + Menaquinone 8 [cytosol] + 2 H+ [periplasm]. Cytochrome oxidase bd (menaquinol-8: 2 protons) (periplasm), no gene assigned.
- 4 H+ [cytosol] + 0.5 O2 [cytosol] + Ubiquinol-8 [cytosol] → H2O [cytosol] + Ubiquinone-8 [cytosol] + 4 H+ [periplasm]. Cytochrome oxidase bo3 (ubiquinol-8: 4 protons) (periplasm), no gene assigned.
- 4 H+ [cytosol] + NADH [cytosol] + Ubiquinone-8 [cytosol] → NAD+ [cytosol] + Ubiquinol-8 [cytosol] + 3 H+ [periplasm]. NADH dehydrogenase (ubiquinone-8 & 3 protons) (periplasm) (EC 1.6.5.3), no gene assigned.
- H+ + NADPH + Oxidized thioredoxin → NADP+ + Reduced thioredoxin in the cytosol. Thioredoxin reductase (NADPH) (EC 1.8.1.9), encoded by WP_042733382.1.

Subsystem: Oxidative Phosphorylation